MapMan bin: Lipid metabolism > glycerolipid biosynthesis > phosphatidylcholine > choline homeostasis
Species: Populus trichocarpa
Database: MapMan bin assignment (PLAZA 5.0)
Identifier: 5.2.5.5
Parent bin: Lipid metabolism > glycerolipid biosynthesis > phosphatidylcholine
Child terms with annotated genes: Lipid metabolism > glycerolipid biosynthesis > phosphatidylcholine > choline homeostasis > phosphocholine phosphatase (3); Lipid metabolism > glycerolipid biosynthesis > phosphatidylcholine > choline homeostasis > choline kinase (4)

Lipid metabolism > glycerolipid biosynthesis > phosphatidylcholine > choline homeostasis > phosphocholine phosphatase (3):
- LOC18096733 (inorganic pyrophosphatase 2)
- LOC7469093 (inorganic pyrophosphatase 1)
- LOC7476647 (thiamine phosphate phosphatase-like protein)

Lipid metabolism > glycerolipid biosynthesis > phosphatidylcholine > choline homeostasis > choline kinase (4):
- LOC7462805 (probable choline kinase 2)
- LOC7492489 (probable choline kinase 3)
- LOC7455801 (probable choline kinase 2)
- LOC7468757 (probable choline kinase 3)
